Organism: Rosa multiflora
Source: RmultifloraCyc enzyme list, placed on PMN pathways by enzyme name (computationally predicted pathway/genome database)

Reaction steps:
1. 4-coumarate + coenzyme A + ATP => (E)-4-coumaroyl-CoA + AMP + diphosphate (EC 6.2.1.12)
   enzyme: 4-coumarate--CoA ligase, encoded by RMU_SC0005363.1_G000024, RMU_SC0005363.1_G000025, RMU_SC0000329.1_G000003, RMU_SC0001058.1_G000006, RMU_SC0001334.1_G000005, RMU_SC0030558.1_G000003, RMU_CO7959539.1_G000001, RMU_SC0002230.1_G000020, RMU_SC0002451.1_G000001, RMU_CO8007472.1_G000001, RMU_CO8091780.1_G000001, RMU_SC0002808.1_G000009, RMU_SC0003730.1_G000007, RMU_SC0009763.1_G000003, RMU_SC0003805.1_G000004, RMU_CO8293931.1_G000001, RMU_CO8305349.1_G000001, RMU_SC0004402.1_G000006, RMU_SC0004402.1_G000007, RMU_SC0011271.1_G000001, RMU_CO8391797.1_G000001, RMU_SC0012503.1_G000004, RMU_CO8398949.1_G000001
2. (E)-4-coumaroyl-CoA + 2-oxoglutarate + dioxygen => 2,4-dihydroxycinnamoyl-CoA + succinate + CO2 (EC 1.14.11)
   enzyme: 4-coumaroyl 2-hydroxylase, encoded by RMU_SC0007079.1_G000002, RMU_SC0001782.1_G000008, RMU_SC0002909.1_G000002, RMU_SC0003482.1_G000016, RMU_SC0005061.1_G000001, RMU_CO8420971.1_G000001
3. 2,4-dihydroxycinnamoyl-CoA => umbelliferone + coenzyme A (spontaneous)

Genes (29): RMU_SC0005363.1_G000024, RMU_SC0005363.1_G000025, RMU_SC0000329.1_G000003, RMU_SC0001058.1_G000006, RMU_SC0001334.1_G000005, RMU_SC0030558.1_G000003, RMU_CO7959539.1_G000001, RMU_SC0002230.1_G000020, RMU_SC0002451.1_G000001, RMU_CO8007472.1_G000001, RMU_CO8091780.1_G000001, RMU_SC0002808.1_G000009, RMU_SC0003730.1_G000007, RMU_SC0009763.1_G000003, RMU_SC0003805.1_G000004, RMU_CO8293931.1_G000001, RMU_CO8305349.1_G000001, RMU_SC0004402.1_G000006, RMU_SC0004402.1_G000007, RMU_SC0011271.1_G000001, RMU_CO8391797.1_G000001, RMU_SC0012503.1_G000004, RMU_CO8398949.1_G000001, RMU_SC0007079.1_G000002, RMU_SC0001782.1_G000008, RMU_SC0002909.1_G000002, RMU_SC0003482.1_G000016, RMU_SC0005061.1_G000001, RMU_CO8420971.1_G000001

This is the pathway umbelliferone biosynthesis

Identifier: PWY-6982
Pathway class: Coumarins Biosynthesis
Linked pathways: 4-coumarate -> phenylpropanoid biosynthesis, initial reactions
Evidence in the reference record: computational

Summary (from the reference record of this pathway):
Umbelliferone is a coumarin found in all higher plants and an important intermediate in the synthesis of more complex derivatives, such as poly-hydroxylated/methoxylated/prenylated coumarins, furanocoumarins and pyranocoumarins. Early tracer experiments performed with Anthoxanthum nitens (vanilla grass) and Melilotus officinalis [PMID 13805037] and with Lavandula angustifolia (lavender) [PMID 13873722] showed that cinnamate is incorporated into coumarin and 7-hydroxycoumarins and that para-hydroxylation was a prerequisite for ortho-hydroxylation. These observations lead to proposing that umbelliferone is formed after the ortho-hydroxylation of 4-coumarate that leads to synthesis of 2,4-dihydroxycinnamate, and that the latter is subsequently transformed into umbelliferone by the spontaneous closure of the lactone ring, which occurs under acidic or neutral conditions (reviewed in ). 4-coumaroyl 2'-hydroxylase, a 2-oxoglutarate-dependent dioxygenase enzyme that catalyzes this hydroxylation, was identified much later from the common rue, Ruta graveolens [PMID 22168819]. The purified enzyme could not accept 4-coumarate, but catalyzed the hydroxylation of the activated form 4-coumaroyl-CoA, producing 2,4-dihydroxycinnamate which undergoes spontaneous lactonization to form umbelliferone. The same enzyme can also hydroxylate 6'-hydroxyferuloyl-CoA, forming 6'-hydroxyferuloyl-CoA that lactonizes spontaneously to form scopoletin [PMID 22168819] (see scopoletin biosynthesis). and
